L-leucine biosynthesis in Nesterenkonia aurantiaca

Class: Amino-acid biosynthesis. Proteins placed by automatic annotation (unreviewed entries).

Sub-pathway: L-leucine from 3-methyl-2-oxobutanoate
Step 1 of 4: 2-isopropylmalate synthase (EC 2.3.3.13). Genes: leuA (EV640_11052, A0A4R7FXC1)
  3-methyl-2-oxobutanoate + acetyl-CoA + H2O = (2S)-2-isopropylmalate + CoA + H(+) [RHEA:21524]
Step 2 of 4: 3-isopropylmalate dehydratase (EC 4.2.1.33). Genes: leuC (EV640_105197, A0A4R7G3F1), leuD (EV640_105198, A0A4R7G3T3)
  (2R,3S)-3-isopropylmalate = (2S)-2-isopropylmalate [RHEA:32287]
Step 4 of 4: branched-chain-amino-acid transaminase (EC 2.6.1.42). Genes: EV640_105182 (A0A4R7G385)
  L-leucine + 2-oxoglutarate = 4-methyl-2-oxopentanoate + L-glutamate [RHEA:18321]
  L-isoleucine + 2-oxoglutarate = (S)-3-methyl-2-oxopentanoate + L-glutamate [RHEA:24801]
  L-valine + 2-oxoglutarate = 3-methyl-2-oxobutanoate + L-glutamate [RHEA:24813]
